CTP biosynthesis via salvage pathway in Vibrio sinaloensis DSM 21326

Class: Pyrimidine metabolism. Proteins placed by automatic annotation (unreviewed entries).

Sub-pathway: CTP from cytidine
Step 1 of 3: uridine/cytidine kinase (EC 2.7.1.48). Genes: udk (VISI1226_17360, E8M8C8)
  uridine + ATP = UMP + ADP + H(+) [RHEA:16825]
  cytidine + ATP = CMP + ADP + H(+) [RHEA:24674]
